Organism: Salvia bowleyana
Source: MapMan bin assignment (PLAZA 5.0)

Genes assigned to this bin (1):
- SalBow2G2612

MapMan bin: External stimuli response > light > UV-A/blue light > phototropin-mediated photoperception > phototropin signalling factor (RPT2)
Identifier: 26.1.2.2.4
Parent bin: External stimuli response > light > UV-A/blue light > phototropin-mediated photoperception
